7,8-dihydroneopterin triphosphate biosynthesis in Endobacter medicaginis

Class: Cofactor biosynthesis. Proteins placed by automatic annotation (unreviewed entries).

Sub-pathway: 7,8-dihydroneopterin triphosphate from GTP
Step 1 of 1: GTP cyclohydrolase I (EC 3.5.4.16). Genes: folE (FHR90_000384, A0A839UQY0)
  GTP + H2O = 7,8-dihydroneopterin 3'-triphosphate + formate + H(+) [RHEA:17473]
